Organism: Roseateles chitinivorans. Proteins placed by automatic annotation (unreviewed entries).

Sub-pathway: S-adenosyl-L-methionine from L-methionine
Step 1 of 1: methionine adenosyltransferase (EC 2.5.1.6). Genes: metK (CS062_04040, A0A2G9CDQ1)
  L-methionine + ATP + H2O = S-adenosyl-L-methionine + phosphate + diphosphate [RHEA:21080]

Pathway: S-adenosyl-L-methionine biosynthesis (amino-acid biosynthesis) in Roseateles chitinivorans.
